Pathway: Basal transcription factors - Eremothecium cymbalariae
KEGG pathway erc03022
Organism: Eremothecium cymbalariae (Eukaryotes > Fungi > Ascomycetes > Saccharomycetes)
The steps and any description are KEGG's general ones. This genome's genes are matched to them by orthology.
Only part of this genome's gene assignments is listed here.
Class: Genetic Information Processing > Transcription

## Genes
Ecym_3371: Hypothetical protein [K02202; EC 2.7.11.22, 2.7.11.23]
Ecym_5549: transcription initiation factor TFIID TATA-box-binding protein [K03120]
Ecym_7100: transcription initiation factor TFIIA large subunit [K03122]
Ecym_4566: transcription initiation factor TFIIA small subunit [K03123]
Ecym_4477: transcription initiation factor TFIIB [K03124]
Ecym_4254: transcription initiation factor TFIID subunit 12 [K03126]
Ecym_8158: transcription initiation factor TFIID subunit 13 [K03127]
Ecym_7038: transcription initiation factor TFIID subunit 5 [K03130]
Ecym_2276: transcription initiation factor TFIID subunit 6 [K03131]
Ecym_6259: transcription initiation factor TFIID subunit 7 [K03132]
Ecym_1471: transcription initiation factor TFIID subunit 9B [K03133]
Ecym_4214: transcription initiation factor TFIID subunit 10 [K03134]
Ecym_4081: transcription initiation factor TFIID subunit 11 [K03135]
Ecym_7260: transcription initiation factor TFIIE subunit alpha [K03136]
Ecym_5186: transcription initiation factor TFIIE subunit beta [K03137]
Ecym_7113: transcription initiation factor TFIIF subunit alpha [K03138]
Ecym_1446: transcription initiation factor TFIIF subunit beta [K03139; EC 5.6.2.-]
Ecym_8319: transcription initiation factor TFIID/TFIIF subunit [K03140]
Ecym_3216: Hypothetical protein [K03141]
Ecym_3480: Hypothetical protein [K03143]
Ecym_7122: hypothetical protein [K06634]
Ecym_4115: hypothetical protein [K10842]
Ecym_4025: hypothetical protein [K10843; EC 5.6.2.4]
Ecym_3517: Hypothetical protein [K10844; EC 5.6.2.3]
Ecym_5535: hypothetical protein [K10845]
Ecym_4609: transcription initiation factor TFIID subunit 8 [K14649]
Ecym_7313: transcription initiation factor TFIID subunit 3 [K14650]
Ecym_4077: hypothetical protein [K14651]
Ecym_5644: hypothetical protein [K23358; EC 2.3.1.48]
